UMP biosynthesis via salvage pathway in Rotaria magnacalcarata

Class: Pyrimidine metabolism. Proteins placed by automatic annotation (unreviewed entries).

Sub-pathway: UMP from uridine
Step 1 of 1: uridine/cytidine kinase (EC 2.7.1.48). Genes: OVN521_LOCUS4112 (A0A816S4C5), OVN521_LOCUS6973 (A0A819EPS3)
  uridine + ATP = UMP + ADP + H(+) [RHEA:16825]
  cytidine + ATP = CMP + ADP + H(+) [RHEA:24674]
Step 1 of 1: uridine/cytidine kinase (EC 2.7.1.48). Genes: OVN521_LOCUS12064 (A0A818Z824), OVN521_LOCUS24272 (A0A819Z544)
  cytidine + ATP = CMP + ADP + H(+) [RHEA:24674]
  uridine + ATP = UMP + ADP + H(+) [RHEA:16825]
